Organism: Streptomyces griseoaurantiacus. Proteins placed by automatic annotation (unreviewed entries).

Member: maltokinase (EC 2.7.1.175). Genes: OHN36_02670 (A0A1G7TFB6)
  D-maltose + ATP = alpha-maltose 1-phosphate + ADP + H(+) [RHEA:31915]

Pathway: glycogen biosynthesis (glycan biosynthesis) in Streptomyces griseoaurantiacus.
